CTP biosynthesis via salvage pathway in Bubo bubo

Class: Pyrimidine metabolism. Proteins placed by automatic annotation (unreviewed entries).

Sub-pathway: CTP from cytidine
Step 1 of 3: uridine/cytidine kinase (EC 2.7.1.48). Genes: ENSBOBG00000013047.1 (A0A8C0FLR6), ENSBOBG00000004108.1 (A0A8C0IAS4)
  cytidine + ATP = CMP + ADP + H(+) [RHEA:24674]
  uridine + ATP = UMP + ADP + H(+) [RHEA:16825]

Not placed at a step:
Other members. Genes: ENSBOBG00000007027.1 (A0A8C0EYH6)
